4 hydroxyphenylacetate catabolism in Pluralibacter gergoviae FB2
Subsystem of EMBL GEMs Pluralibacter gergoviae FB2, a genome-scale metabolic model of Pluralibacter gergoviae FB2. It holds 8 reactions and 10 genes.
The model file names no subsystems; reactions are grouped by the subsystem or pathway that their identifiers have in BiGG, VMH, KEGG or MetaCyc, so a group may be only a fragment of its pathway.

- FADH2 + O2 + 4-Hydroxyphenylacetate → FAD + H2O + 3-4-Dihydroxyphenylacetate in the cytosol. 4 hydroxyphenylacetate 3 monooxygenase FADH2 (EC 1.14.14.9), encoded by WP_043082933.1 or WP_043086252.1.
- O2 + 3-4-Dihydroxyphenylacetate → H+ + 2-Hydroxy-5-carboxymethylmuconate-Semialdehyde in the cytosol. 3 4 dihydroxyphenylacetate 2 3 dioxygenase (EC 1.13.11.15), encoded by fbaB [WP_043082934_1].
- H2O + NAD+ + 2-Hydroxy-5-carboxymethylmuconate-Semialdehyde → 2 H+ + NADH + 5-Carboxymethyl-2-hydroxymuconate in the cytosol. 4 carboxy 2 hydroxymuconate 6 semialdehyde dehydrogenase (EC 1.2.1.60), encoded by WP_043086229.1.
- 5-Carboxymethyl-2-hydroxymuconate → 5-Carboxy-2-oxohept-3-enedioate in the cytosol. 5 carboxymethyl 2 hydroxymuconate delta isomerase (EC 5.3.3.10), encoded by A8H26_RS08315 [WP_043086232_1].
- H+ + 5-Carboxy-2-oxohept-3-enedioate → CO2 + 2-Hydroxyhepta-2-4-dienedioate in the cytosol. 5 carboxy 2 oxohept 3 enedioate decarboxylation, encoded by WP_043086227.1.
- H2O + 2-Hydroxyhepta-2-4-dienedioate → 4-Hydroxy-2-ketopimelate in the cytosol. 2hh24dd hydratase, encoded by WP_043082829.1 or WP_043086234.1.
- 4-Hydroxy-2-ketopimelate → Pyruvate + Succinic semialdehyde in the cytosol. 4h2kpi Lyase (EC 4.1.2.52), encoded by WP_043086237.1.
- H+ + NADH + O2 + 4-Hydroxyphenylacetate → H2O + NAD+ + 3-4-Dihydroxyphenylacetate in the cytosol. 4 hydroxyphenylacetate 3 monooxygenase nadh (EC 1.14.14.9), encoded by WP_043082933.1 or WP_043086252.1 or WP_043086253.1 or (WP_043086252.1 and WP_043086253.1).

Genes: WP_043082829.1, WP_043086234.1, WP_043086237.1, WP_043082933.1, WP_043086252.1, WP_043086229.1, A8H26_RS08315, fbaB, WP_043086253.1, WP_043086227.1